DTDP-L-rhamnose biosynthesis in Ameyamaea chiangmaiensis

Class: Carbohydrate biosynthesis. Proteins placed by automatic annotation (unreviewed entries).

Member: dTDP-4-dehydrorhamnose 3,5-epimerase (EC 5.1.3.13). Genes: rfbC (HUK82_09885, A0A850PI32)
  dTDP-4-dehydro-6-deoxy-alpha-D-glucose = dTDP-4-dehydro-beta-L-rhamnose [RHEA:16969]
Member: dTDP-4-dehydrorhamnose reductase (EC 1.1.1.133). Genes: rfbD (HUK82_09890, A0A850PG60)
  dTDP-beta-L-rhamnose + NADP(+) = dTDP-4-dehydro-beta-L-rhamnose + NADPH + H(+) [RHEA:21796]
